Organism: Zymoseptoria tritici IPO323. Proteins placed by automatic annotation (unreviewed entries).

Sub-pathway: D-glucuronate from myo-inositol
Step 1 of 1: inositol oxygenase (EC 1.13.99.1). Genes: MgMoo (MYCGRDRAFT_107335, F9WY69)
  myo-inositol + O2 = D-glucuronate + H2O + H(+) [RHEA:23696]

Pathway: myo-inositol degradation into D-glucuronate (polyol metabolism) in Zymoseptoria tritici IPO323.
